5-phospho-alpha-D-ribose 1-diphosphate biosynthesis in Rhodanobacter thiooxydans

Class: Metabolic intermediate biosynthesis. Proteins placed by automatic annotation (unreviewed entries).

Sub-pathway: 5-phospho-alpha-D-ribose 1-diphosphate from D-ribose 5-phosphate (route I)
Step 1 of 1: ribose-phosphate diphosphokinase (EC 2.7.6.1). Genes: prs (RHOFW104T7_02185, A0A154QD70)
  D-ribose 5-phosphate + ATP = 5-phospho-alpha-D-ribose 1-diphosphate + AMP + H(+) [RHEA:15609]

Not placed at a step:
Member: phosphopentomutase (EC 5.4.2.7). Genes: deoB (RHOFW104T7_03920, A0A154QMF4)
  alpha-D-ribose 1-phosphate = D-ribose 5-phosphate [RHEA:18793]
  2-deoxy-alpha-D-ribose 1-phosphate = 2-deoxy-D-ribose 5-phosphate [RHEA:27658]
